Target: GJC1
Organism: Homo sapiens
Evidence: text mining, prediction, high-throughput screens or automatic expansion of pathway diagrams; not curated as such by hand
Identifier: P36383
Protein name: Gap junction gamma-1 protein

Text-mined or predicted regulation:
1. TBX2 (T-box transcription factor TBX2) induces transcription of GJC1 [ExTRI; PMID 23877224]
2. TBX3 (T-box transcription factor TBX3) represses transcription of GJC1 [ExTRI; PMID 23877224]
3. Transcription factors without a cited paper, each regulates transcription of GJC1: CBX2, ELF5, KLF6 [ReMap, DoRothEA confidence D]; CTCF, E2F4, EGR1, PRDM14 [PAZAR, DoRothEA confidence D]; E2F1 [RegNetwork, TRED, DoRothEA confidence D]; MITF [ARACNe-GTEx, PAZAR, DoRothEA confidence D]